Glycerophospholipid metabolism in Methylophaga thiooxydans DMS010

Class: Membrane lipid metabolism. Proteins placed by automatic annotation (unreviewed entries).

Member: glycerol-3-phosphate dehydrogenase [NAD(P)(+)] (EC 1.1.1.94); glycerol-3-phosphate dehydrogenase (NAD(+)) (EC 1.1.1.8). Genes: gpsA (MDMS009_1558, C0N585)
  sn-glycerol 3-phosphate + NAD(+) = dihydroxyacetone phosphate + NADH + H(+) [RHEA:11092]
  sn-glycerol 3-phosphate + NADP(+) = dihydroxyacetone phosphate + NADPH + H(+) [RHEA:11096]
